Organism: Mycetocola lacteus. Proteins placed by automatic annotation (unreviewed entries).

Sub-pathway: N(2)-acetyl-L-ornithine from L-glutamate
Step 1 of 4: amino-acid N-acetyltransferase (EC 2.3.1.1); glutamate N-acetyltransferase (EC 2.3.1.35). Genes: argJ (D9V34_14005, A0A3L7AII2)
  L-glutamate + acetyl-CoA = N-acetyl-L-glutamate + CoA + H(+) [RHEA:24292]
  N(2)-acetyl-L-ornithine + L-glutamate = N-acetyl-L-glutamate + L-ornithine [RHEA:15349]
Step 2 of 4: acetylglutamate kinase (EC 2.7.2.8). Genes: argB (D9V34_14000, A0A3L7AJZ7)
  N-acetyl-L-glutamate + ATP = N-acetyl-L-glutamyl 5-phosphate + ADP [RHEA:14629]
Step 3 of 4: N-acetyl-gamma-glutamyl-phosphate reductase (EC 1.2.1.38). Genes: argC (D9V34_14010, A0A3L7AJA2)
  N-acetyl-L-glutamate 5-semialdehyde + phosphate + NADP(+) = N-acetyl-L-glutamyl 5-phosphate + NADPH + H(+) [RHEA:21588]
Step 4 of 4: acetylornithine transaminase (EC 2.6.1.11). Genes: argD (D9V34_13995, A0A3L7AJV1)
  N(2)-acetyl-L-ornithine + 2-oxoglutarate = N-acetyl-L-glutamate 5-semialdehyde + L-glutamate [RHEA:18049]

Sub-pathway: carbamoyl phosphate from bicarbonate
Step 1 of 1: carbamoyl-phosphate synthase (glutamine-hydrolyzing) (EC 6.3.5.5). Genes: carA (D9V34_09275, A0A3L7ASY0)
  hydrogencarbonate + L-glutamine + 2 ATP + H2O = carbamoyl phosphate + L-glutamate + 2 ADP + phosphate + 2 H(+) [RHEA:18633]
  L-glutamine + H2O = L-glutamate + NH4(+) [RHEA:15889]
Step 1 of 1: carbamoyl-phosphate synthase (glutamine-hydrolyzing) (EC 6.3.5.5); carbamoyl-phosphate synthase (ammonia) (EC 6.3.4.16). Genes: carB (D9V34_09280, A0A3L7AQ12)
  hydrogencarbonate + L-glutamine + 2 ATP + H2O = carbamoyl phosphate + L-glutamate + 2 ADP + phosphate + 2 H(+) [RHEA:18633]
  hydrogencarbonate + NH4(+) + 2 ATP = carbamoyl phosphate + 2 ADP + phosphate + 2 H(+) [RHEA:18029]

Sub-pathway: L-arginine from L-ornithine and carbamoyl phosphate
Step 2 of 3: argininosuccinate synthase (EC 6.3.4.5). Genes: argG (D9V34_04390, A0A3L7AVN0)
  L-citrulline + L-aspartate + ATP = 2-(N(omega)-L-arginino)succinate + AMP + diphosphate + H(+) [RHEA:10932]
Step 3 of 3: argininosuccinate lyase (EC 4.3.2.1). Genes: argH (D9V34_13980, A0A3L7AL40)
  2-(N(omega)-L-arginino)succinate = fumarate + L-arginine [RHEA:24020]

Pathway: L-arginine biosynthesis (amino-acid biosynthesis) in Mycetocola lacteus.
